Organism: Azonexus hydrophilus. Proteins placed by automatic annotation (unreviewed entries).

Sub-pathway: thiamine phosphate from 4-amino-2-methyl-5-diphosphomethylpyrimidine and 4-methyl-5-(2-phosphoethyl)-thiazole
Step 1 of 1: thiamine phosphate synthase (EC 2.5.1.3). Genes: thiE (BJN45_12655, A0A1R1I2U8)
  2-(2-carboxy-4-methylthiazol-5-yl)ethyl phosphate + 4-amino-2-methyl-5-(diphosphooxymethyl)pyrimidine + 2 H(+) = thiamine phosphate + CO2 + diphosphate [RHEA:47848]
  2-[(2R,5Z)-2-carboxy-4-methylthiazol-5(2H)-ylidene]ethyl phosphate + 4-amino-2-methyl-5-(diphosphooxymethyl)pyrimidine + 2 H(+) = thiamine phosphate + CO2 + diphosphate [RHEA:47844]
  4-methyl-5-(2-phosphooxyethyl)-thiazole + 4-amino-2-methyl-5-(diphosphooxymethyl)pyrimidine + H(+) = thiamine phosphate + diphosphate [RHEA:22328]

Sub-pathway: thiamine diphosphate from thiamine phosphate
Step 1 of 1: thiamine-phosphate kinase (EC 2.7.4.16). Genes: thiL (BJN45_12125, A0A1R1I2R7)
  thiamine phosphate + ATP = thiamine diphosphate + ADP [RHEA:15913]

Not placed at a step:
Member: phosphomethylpyrimidine synthase (EC 4.1.99.17). Genes: thiC (BJN45_12715, A0A1R1I389)
  5-amino-1-(5-phospho-beta-D-ribosyl)imidazole + S-adenosyl-L-methionine = 4-amino-2-methyl-5-(phosphooxymethyl)pyrimidine + CO + 5'-deoxyadenosine + formate + L-methionine + 3 H(+) [RHEA:24840]
Member: thiazole synthase (EC 2.8.1.10). Genes: thiG (BJN45_12450, A0A1R1I337)
  [ThiS sulfur-carrier protein]-C-terminal-Gly-aminoethanethioate + 2-iminoacetate + 1-deoxy-D-xylulose 5-phosphate = [ThiS sulfur-carrier protein]-C-terminal Gly-Gly + 2-[(2R,5Z)-2-carboxy-4-methylthiazol-5(2H)-ylidene]ethyl phosphate + 2 H2O + H(+) [RHEA:26297]
Other members. Genes: BJN45_12650 (A0A1R1I379)

Pathway: thiamine diphosphate biosynthesis (cofactor biosynthesis) in Azonexus hydrophilus.
